Proline metabolism in Eutrema salsugineum

Organism: Eutrema salsugineum. PlantSEED functional roles with their genes and reactions; genes were assigned by protein similarity to curated Arabidopsis enzymes.

Arginase (EC 3.5.3.1)
  genes: Thhalv10028793m
  H2O + L-Arginine => Ornithine + Urea
Ornithine aminotransferase (EC 2.6.1.13)
  genes: Thhalv10000861m
  2-Oxoglutarate + Ornithine <=> L-Glutamate + L-Glutamate5-semialdehyde
Glutamate 5-kinase (EC 2.7.2.11)
  genes: Thhalv10010150m, Thhalv10016322m
  ATP + NADPH + L-Glutamate + H+ <=> NADP + ADP + Phosphate + L-Glutamate5-semialdehyde
Pyrroline-5-carboxylate reductase (EC 1.5.1.2)
  genes: Thhalv10014353m
  NADPH + 2 H+ + 1-Pyrroline-5-carboxylate => NADP + L-Proline

Class: Amino acids

MetaCyc pathways covered: L-arginine degradation VI (arginase 2 pathway); L-proline biosynthesis I; L-proline biosynthesis III